Organism: Pisum sativum
Source: MapMan bin assignment (PLAZA 5.0)

Genes assigned to this bin (2):
- Psat3g045440
- Psat3g150800

MapMan bin: Protein biosynthesis > ribosome biogenesis > large ribosomal subunit (LSU) > LSU proteome > component RPL32
Identifier: 17.1.2.1.33
Parent bin: Protein biosynthesis > ribosome biogenesis > large ribosomal subunit (LSU) > LSU proteome
